MapMan bin: Vesicle trafficking > post-Golgi trafficking > vesicle tethering > Golgin-mediated tethering
Species: Miscanthus sinensis
Database: MapMan bin assignment (PLAZA 5.0)
Identifier: 22.3.4.10
Parent bin: Vesicle trafficking > post-Golgi trafficking > vesicle tethering
Child terms with annotated genes: Vesicle trafficking > post-Golgi trafficking > vesicle tethering > Golgin-mediated tethering > golgin (GRIP) (4); Vesicle trafficking > post-Golgi trafficking > vesicle tethering > Golgin-mediated tethering > golgin (CASP) (3); Vesicle trafficking > post-Golgi trafficking > vesicle tethering > Golgin-mediated tethering > golgin (GC1) (2); Vesicle trafficking > post-Golgi trafficking > vesicle tethering > Golgin-mediated tethering > golgin (GC2) (2); Vesicle trafficking > post-Golgi trafficking > vesicle tethering > Golgin-mediated tethering > golgin (GC3/GC4) (2); Vesicle trafficking > post-Golgi trafficking > vesicle tethering > Golgin-mediated tethering > golgin (GC5/TMF) (2); Vesicle trafficking > post-Golgi trafficking > vesicle tethering > Golgin-mediated tethering > golgin (GC6) (2)

Vesicle trafficking > post-Golgi trafficking > vesicle tethering > Golgin-mediated tethering > golgin (GRIP) (4):
- Misin03G247600
- Misin04G172300
- Misin04G282200
- Misin19G074100

Vesicle trafficking > post-Golgi trafficking > vesicle tethering > Golgin-mediated tethering > golgin (CASP) (3):
- Misin01G107100
- Misin10G137900
- Misin02G096000

Vesicle trafficking > post-Golgi trafficking > vesicle tethering > Golgin-mediated tethering > golgin (GC1) (2):
Misin05G274000 Misin06G253800

Vesicle trafficking > post-Golgi trafficking > vesicle tethering > Golgin-mediated tethering > golgin (GC2) (2):
- Misin11G245800
- Misin12G253500

Vesicle trafficking > post-Golgi trafficking > vesicle tethering > Golgin-mediated tethering > golgin (GC3/GC4) (2):
Misin07G315900, Misin13G086500

Vesicle trafficking > post-Golgi trafficking > vesicle tethering > Golgin-mediated tethering > golgin (GC5/TMF) (2):
Misin16G224800 Misin17G238100

Vesicle trafficking > post-Golgi trafficking > vesicle tethering > Golgin-mediated tethering > golgin (GC6) (2):
- Misin14G106300
- Misin15G127200
